Transport, Inner Membrane in Bacillus ginsengihumi J57
Subsystem of EMBL GEMs Bacillus ginsengihumi J57, a genome-scale metabolic model of Bacillus ginsengihumi J57. It holds 125 reactions and 75 genes.
The model file names no subsystems; reactions are grouped by the subsystem or pathway that their identifiers have in BiGG, VMH, KEGG or MetaCyc, so a group may be only a fragment of its pathway.

- 1,2-Diacyl-sn-glycerol (dioctadecanoyl, n-C18:0) [periplasm] => 1,2-Diacyl-sn-glycerol (dioctadecanoyl, n-C18:0) [cytosol]. 1,2 diacylglycerol transport via flipping (periplasm to cytoplasm, n-C18:0), no gene assigned.
- 1,2-Diacyl-sn-glycerol (dioctadec-11-enoyl, n-C18:1) [periplasm] => 1,2-Diacyl-sn-glycerol (dioctadec-11-enoyl, n-C18:1) [cytosol]. 1,2 diacylglycerol transport via flipping (periplasm to cytoplasm, n-C18:1), no gene assigned.
- 2-dodecanoyl-sn-glycerol 3-phosphate [periplasm] => 2-dodecanoyl-sn-glycerol 3-phosphate [cytosol]. 2-Acyl-sn-glycero-3-phosphatidate (n-C12:0) transporter via facilitated diffusion (periplasm), no gene assigned.
- 2-tetradecanoyl-sn-glycerol 3-phosphate [periplasm] => 2-tetradecanoyl-sn-glycerol 3-phosphate [cytosol]. 2-Acyl-sn-glycero-3-phosphatidate (n-C14:0) transporter via facilitated diffusion (periplasm), no gene assigned.
- 2-hexadecanoyl-sn-glycerol 3-phosphate [periplasm] => 2-hexadecanoyl-sn-glycerol 3-phosphate [cytosol]. 2-Acyl-sn-glycero-3-phosphatidate (n-C16:0) transporter via facilitated diffusion (periplasm), no gene assigned.
- 2-hexadec-9-enoyl-sn-glycerol 3-phosphate [periplasm] => 2-hexadec-9-enoyl-sn-glycerol 3-phosphate [cytosol]. 2-Acyl-sn-glycero-3-phosphatidate (n-C16:1) transporter via facilitated diffusion (periplasm), no gene assigned.
- 2-Acyl-sn-glycero-3-phosphoethanolamine (n-C12:0) [periplasm] => 2-Acyl-sn-glycero-3-phosphoethanolamine (n-C12:0) [cytosol]. 2-Acyl-sn-glycero-3-phosphoethanolamine (n-C12:0) transporter via facilitated diffusion (periplasm), no gene assigned.
- 2-Acyl-sn-glycero-3-phosphoethanolamine (n-C14:0) [periplasm] => 2-Acyl-sn-glycero-3-phosphoethanolamine (n-C14:0) [cytosol]. 2-Acyl-sn-glycero-3-phosphoethanolamine (n-C14:0) transporter via facilitated diffusion (periplasm), no gene assigned.
- 2-Acyl-sn-glycero-3-phosphoethanolamine (n-C14:1) [periplasm] => 2-Acyl-sn-glycero-3-phosphoethanolamine (n-C14:1) [cytosol]. 2-Acyl-sn-glycero-3-phosphoethanolamine (n-C14:1) transporter via facilitated diffusion (periplasm), no gene assigned.
- 2-Acyl-sn-glycero-3-phosphoethanolamine (n-C16:0) [periplasm] => 2-Acyl-sn-glycero-3-phosphoethanolamine (n-C16:0) [cytosol]. 2-Acyl-sn-glycero-3-phosphoethanolamine (n-C16:0) transporter via facilitated diffusion (periplasm), no gene assigned.
- 2-Acyl-sn-glycero-3-phosphoethanolamine (n-C16:1) [periplasm] => 2-Acyl-sn-glycero-3-phosphoethanolamine (n-C16:1) [cytosol]. 2-Acyl-sn-glycero-3-phosphoethanolamine (n-C16:1) transporter via facilitated diffusion (periplasm), no gene assigned.
- 2-Acyl-sn-glycero-3-phosphoethanolamine (n-C18:0) [periplasm] => 2-Acyl-sn-glycero-3-phosphoethanolamine (n-C18:0) [cytosol]. 2-Acyl-sn-glycero-3-phosphoethanolamine (n-C18:0) transporter via facilitated diffusion (periplasm), no gene assigned.
- H+ [periplasm] + 2-Dehydro-D-gluconate [periplasm] => H+ [cytosol] + 2-Dehydro-D-gluconate [cytosol]. 2DHGLCNkt tpp, encoded by WP_025727309.1.
- H+ [periplasm] + 4-Hydroxybenzaldehyde [periplasm] => H+ [cytosol] + 4-Hydroxybenzaldehyde [cytosol]. 4-hydroxybenzoaldehyde transport in via proton symport  (periplasm), no gene assigned.
- H+ [periplasm] + 4-Hydroxyphenylacetate [periplasm] => H+ [cytosol] + 4-Hydroxyphenylacetate [cytosol]. 4 hydroxyphenylacetate transport in via proton symport periplasm, encoded by WP_025727208.1 or G4D61_RS14180.
- 5-Dehydro-D-gluconate [periplasm] + H+ [periplasm] <=> 5-Dehydro-D-gluconate [cytosol] + H+ [cytosol]. 5-Dehydro-D-gluconate transport via proton symport, reversible (periplasm), encoded by G4D61_RS12535.
- Acetate [periplasm] + H+ [periplasm] <=> Acetate [cytosol] + H+ [cytosol]. Acetate reversible transport via proton symport (periplasm), encoded by WP_025731047.1.
- Adenosine [periplasm] + H+ [periplasm] <=> Adenosine [cytosol] + H+ [cytosol]. Adenosine transport in via proton symport (periplasm), no gene assigned.
- 2-Oxoglutarate [periplasm] + H+ [periplasm] <=> 2-Oxoglutarate [cytosol] + H+ [cytosol]. 2-oxoglutarate reversible transport via symport (periplasm), encoded by G4D61_RS12760.
- ATP [cytosol] + H2O [cytosol] + D-Alanyl-D-alanine [periplasm] => ADP [cytosol] + D-Alanyl-D-alanine [cytosol] + H+ [cytosol] + Phosphate [cytosol]. D-alanyl-D-alanine (DalaDala) transport via ABC system (periplasm), encoded by WP_025727254.1 and WP_025727256.1 and WP_025727257.1 and G4D61_RS05025 and WP_081749963.1.
- ATP [cytosol] + H2O [cytosol] + L-Arginine [periplasm] => ADP [cytosol] + L-Arginine [cytosol] + H+ [cytosol] + Phosphate [cytosol]. L-arginine transport via ABC system (periplasm) (EC 3.6.3.21), encoded by G4D61_RS00665 and G4D61_RS00660.
- L-Aspartate [periplasm] + 2 H+ [periplasm] => L-Aspartate [cytosol] + 2 H+ [cytosol]. Aspartate transport via proton symport (2 H) (periplasm), encoded by WP_025731047.1.
- L-Aspartate [periplasm] + H+ [periplasm] => L-Aspartate [cytosol] + H+ [cytosol]. L-aspartate transport in via proton symport (periplasm), encoded by gltP.
- H+ [periplasm] + Butanol [periplasm] <=> H+ [cytosol] + Butanol [cytosol]. Butanol transport via proton symport (periplasm), no gene assigned.
- ATP [cytosol] + H2O [cytosol] + Butanesulfonate [periplasm] => ADP [cytosol] + Butanesulfonate [cytosol] + H+ [cytosol] + Phosphate [cytosol]. Butanesulfonate transport via ABC system (periplasm), no gene assigned.
- H+ [periplasm] + Benzaldehyde [periplasm] => H+ [cytosol] + Benzaldehyde [cytosol]. Benzaldehyde transport in via proton symport (periplasm), no gene assigned.
- H+ [periplasm] + Benzoate [periplasm] => H+ [cytosol] + Benzoate [cytosol]. Benzoate transport in via proton symport (periplasm), encoded by WP_025730955.1 or WP_025731047.1.
- CO2 [periplasm] <=> CO2 [cytosol]. CO2 transporter via diffusion (periplasm), spontaneous (no gene).
- L-Carnitine [periplasm] + H+ [periplasm] <=> L-Carnitine [cytosol] + H+ [cytosol]. L-carnitine outward transport (H+ antiport), encoded by WP_025730056.1.
- ATP [cytosol] + H2O [cytosol] + Chromate [periplasm] => ADP [cytosol] + H+ [cytosol] + Phosphate [cytosol] + Chromate [cytosol]. Chromate transport via ABC system (periplasm), no gene assigned.
- ATP [cytosol] + H2O [cytosol] + Crotonobetaine [periplasm] => ADP [cytosol] + Crotonobetaine [cytosol] + H+ [cytosol] + Phosphate [cytosol]. Crotonobetaine transport via ABC system (periplasm), no gene assigned.
- Crotonobetaine [periplasm] + H+ [periplasm] <=> Crotonobetaine [cytosol] + H+ [cytosol]. Cronobetaine outward transport (H+ antiport), encoded by WP_025730056.1.
- ATP [cytosol] + L-Cysteine [cytosol] + H2O [cytosol] => ADP [cytosol] + H+ [cytosol] + Phosphate [cytosol] + L-Cysteine [periplasm]. L-cysteine export via ABC system (cytoplasm to periplasm) (EC 3.6.3.21), encoded by WP_025729237.1 and cydD.
- L-Cysteine [cytosol] => L-Cysteine [periplasm]. L-cysteine export via facilitated transport, encoded by G4D61_RS05810.
- Cytidine [periplasm] + H+ [periplasm] <=> Cytidine [cytosol] + H+ [cytosol]. Cytidine transport in via proton symport (periplasm), no gene assigned.
- D-Alanine [periplasm] + H+ [periplasm] => D-Alanine [cytosol] + H+ [cytosol]. D-alanine transport in via proton symport (periplasm), encoded by G4D61_RS06090.
- H+ [periplasm] + D Arabinose [cytosol] => H+ [cytosol] + D Arabinose [periplasm]. D-arabinose transport via proton antiport (periplasm), encoded by G4D61_RS05460 or ccpA.
- H+ [periplasm] + D-Lactate [periplasm] <=> H+ [cytosol] + D-Lactate [cytosol]. D-lactate transport via proton symport (periplasm), encoded by WP_025730672.1.
- H+ [periplasm] + Deoxyribose [periplasm] <=> H+ [cytosol] + Deoxyribose [cytosol]. Deoxy D ribose transport via proton symport periplasm, encoded by fucP.
- ATP [cytosol] + H2O [cytosol] + Ethanesulfonate [periplasm] => ADP [cytosol] + Ethanesulfonate [cytosol] + H+ [cytosol] + Phosphate [cytosol]. Ethanesulfonate transport via ABC system (periplasm), encoded by (ssuC and G4D61_RS00135 and WP_051476252.1) or (G4D61_RS17385 and G4D61_RS17390 and WP_035349221.1).
- Ethanol [periplasm] <=> Ethanol [cytosol]. Ethanol reversible transport via diffusion (periplasm), spontaneous (no gene).
- ATP [cytosol] + Coenzyme A [cytosol] + H+ [periplasm] + 3-Methylbutanoic acid [periplasm] => AMP [cytosol] + H+ [cytosol] + Diphosphate [cytosol] + Isovaleryl-CoA [cytosol]. Fatty-acid--CoA ligase (isovalerate transport via vectoral Co-A coupling), no gene assigned.
- GTP [cytosol] + H2O [cytosol] + Fe2+ [periplasm] => Fe2+ [cytosol] + GDP [cytosol] + H+ [cytosol] + Phosphate [cytosol]. Iron (II) transport via ABC system (GTP) (periplasm), encoded by ylqF.
- GTP [cytosol] + H2O [cytosol] + Fe3+ [periplasm] => Fe3+ [cytosol] + GDP [cytosol] + H+ [cytosol] + Phosphate [cytosol]. Iron (III) transport via ABC system (GTP) (periplasm), encoded by ylqF.
- Enterochelin [cytosol] + H+ [periplasm] => H+ [cytosol] + Enterochelin [periplasm]. Enterochelin transport (secretion), encoded by WP_051476230.1.
- Formamide [cytosol] <=> Formamide [periplasm]. Formamide transport, no gene assigned.
- Phosphoenolpyruvate [cytosol] + D-Fructose [periplasm] => D-Fructose 6-phosphate [cytosol] + Pyruvate [cytosol]. Fructose transport via PEP:Pyr PTS (f6p generating) (periplasm), encoded by G4D61_RS04490 and WP_025727360.1 and G4D61_RS01050 and G4D61_RS01045.
- Fumarate [periplasm] + 2 H+ [periplasm] => Fumarate [cytosol] + 2 H+ [cytosol]. Fumarate transport via proton symport (2 H) (periplasm), encoded by WP_025731047.1.
- ATP [cytosol] + H2O [cytosol] + Glycerophosphoglycerol [periplasm] => ADP [cytosol] + Glycerophosphoglycerol [cytosol] + H+ [cytosol] + Phosphate [cytosol]. Sn-glycerol-3-phosphoglycerol transport via ABC system (periplasm), no gene assigned.
- D-Galactonate [periplasm] + H+ [periplasm] => D-Galactonate [cytosol] + H+ [cytosol]. D-galactonate transport via proton symport (periplasm), encoded by G4D61_RS05145.
- D-Galactose [periplasm] + H+ [periplasm] => D-Galactose [cytosol] + H+ [cytosol]. D-galactose transport in via proton symport (periplasm), encoded by G4D61_RS16085.
- D-Galacturonate [periplasm] + H+ [periplasm] <=> D-Galacturonate [cytosol] + H+ [cytosol]. D-galacturonate transport via proton symport, reversible (periplasm), encoded by G4D61_RS13955 or G4D61_RS11510.
- D-Gluconate [periplasm] + H+ [periplasm] <=> D-Gluconate [cytosol] + H+ [cytosol]. D-gluconate transport via proton symport, reversible (periplasm), encoded by G4D61_RS12535 or G4D61_RS03925 or WP_025731204.1.
- Phosphoenolpyruvate [cytosol] + D-Glucose [periplasm] => D-Glucose 6-phosphate [cytosol] + Pyruvate [cytosol]. D-glucose transport via PEP:Pyr PTS (periplasm), encoded by G4D61_RS04490 and WP_025727360.1 and G4D61_RS01050 and G4D61_RS01045.
- D-Glucose [periplasm] + H+ [periplasm] => D-Glucose [cytosol] + H+ [cytosol]. D-glucose transport in via proton symport (periplasm), encoded by WP_025726996.1 or G4D61_RS16085.
- D-Glucuronate [periplasm] + H+ [periplasm] <=> D-Glucuronate [cytosol] + H+ [cytosol]. D-glucuronate transport via proton symport, reversible (periplasm), encoded by WP_025727271.1 or G4D61_RS13955 or G4D61_RS11510.
- L-Glutamate [periplasm] + H+ [periplasm] <=> L-Glutamate [cytosol] + H+ [cytosol]. L-glutamate transport via proton symport, reversible (periplasm), encoded by gltP.
- Glycine betaine [periplasm] + H+ [periplasm] => Glycine betaine [cytosol] + H+ [cytosol]. Glycine betaine transport via proton symport (periplasm), encoded by WP_025730056.1.
- Glycolate [periplasm] + H+ [periplasm] <=> Glycolate [cytosol] + H+ [cytosol]. Glycolate transport via proton symport, reversible (periplasm), encoded by WP_025730672.1.
- Glycerol [cytosol] <=> Glycerol [periplasm]. Glycerol transport via channel (periplasm), spontaneous (no gene).
- Guanine [periplasm] + H+ [periplasm] => Guanine [cytosol] + H+ [cytosol]. Guanine transport in via proton symport (periplasm), encoded by WP_025729609.1.
- H2O [periplasm] <=> H2O [cytosol]. H2O transport via diffusion (periplasm), spontaneous (no gene).
- H+ [periplasm] + Hexanoate (n-C6:0) [periplasm] <=> H+ [cytosol] + Hexanoate (n-C6:0) [cytosol]. Hexanoate transport via proton symport, reversible (periplasm), no gene assigned.
- ATP [cytosol] + H2O [cytosol] + L-Histidine [periplasm] => ADP [cytosol] + H+ [cytosol] + L-Histidine [cytosol] + Phosphate [cytosol]. L-histidine transport via ABC system (periplasm) (EC 3.6.3.21), encoded by G4D61_RS00665 and G4D61_RS00660.
- H+ [periplasm] + L-Histidine [periplasm] <=> H+ [cytosol] + L-Histidine [cytosol]. L-histidine reversible transport via proton symport (periplasm), encoded by G4D61_RS00885 or G4D61_RS06090.
- H+ [periplasm] + Isocitrate [periplasm] <=> H+ [cytosol] + Isocitrate [cytosol]. ICITt kt, encoded by G4D61_RS16340.
- H+ [periplasm] + L-Idonate [periplasm] <=> H+ [cytosol] + L-Idonate [cytosol]. L-idonate transport via proton symport, reversible (periplasm) (EC 3.6.3), encoded by G4D61_RS12535.
- Myo-Inositol [periplasm] + Sodium [periplasm] => Myo-Inositol [cytosol] + Sodium [cytosol]. Na+/myo-inositol symporter (periplasm), encoded by WP_025727245.1.
- ATP [cytosol] + H2O [cytosol] + Isethionic acid [periplasm] => ADP [cytosol] + H+ [cytosol] + Isethionic acid [cytosol] + Phosphate [cytosol]. Isethionate transport via ABC system (periplasm), encoded by (ssuC and G4D61_RS00135 and WP_051476252.1) or (G4D61_RS17385 and G4D61_RS17390 and WP_035349221.1).
- L-alanine-L-glutamate [periplasm] + H+ [periplasm] => L-alanine-L-glutamate [cytosol] + H+ [cytosol]. L-alanyl-L-glutamate transport in via proton symport (periplasm), encoded by G4D61_RS03635.
- Lactose [cytosol] + H+ [periplasm] => H+ [cytosol] + Lactose [periplasm]. Lactose transport via proton aniport (periplasm), encoded by G4D61_RS05460 or WP_025728911.1.
- H+ [periplasm] + L-Lactate [periplasm] <=> H+ [cytosol] + L-Lactate [cytosol]. L-lactate reversible transport via proton symport (periplasm), encoded by WP_025730672.1.
- ATP [cytosol] + H2O [cytosol] + L-Lysine [periplasm] => ADP [cytosol] + H+ [cytosol] + L-Lysine [cytosol] + Phosphate [cytosol]. L-lysine transport via ABC system (periplasm) (EC 3.6.3.21), encoded by G4D61_RS00665 and G4D61_RS00660.
- H+ [periplasm] + L-Lysine [periplasm] => H+ [cytosol] + L-Lysine [cytosol]. L-lysine transport in via proton symport (periplasm), encoded by WP_025728871.1.
- 2 H+ [periplasm] + D-Malate [periplasm] => 2 H+ [cytosol] + D-Malate [cytosol]. D-Malate transport via proton symport (2 H) (periplasm), encoded by WP_025731047.1.
- 2 H+ [periplasm] + L-Malate [periplasm] => 2 H+ [cytosol] + L-Malate [cytosol]. Malate transport via proton symport (2 H) (periplasm), encoded by WP_025731047.1.
- Phosphoenolpyruvate [cytosol] + 2(alpha-D-Mannosyl)-D-glycerate [periplasm] => 2(alpha-D-Mannosyl-6-phosphate)-D-glycerate [cytosol] + Pyruvate [cytosol]. 2-O-alpha-mannosyl-D-glycerate transport via PEP:Pyr PTS (periplasm), no gene assigned.
- Methanol [periplasm] <=> Methanol [cytosol]. Methanol reversible transport via diffusion (periplasm), spontaneous (no gene).
- Phosphoenolpyruvate [cytosol] + D-Mannitol [periplasm] => D-Mannitol 1-phosphate [cytosol] + Pyruvate [cytosol]. Mannitol transport via PEP:Pyr PTS (periplasm), encoded by G4D61_RS04490 and G4D61_RS00430.
- ATP [cytosol] + H2O [cytosol] + Methanesulfonate [periplasm] => ADP [cytosol] + H+ [cytosol] + Methanesulfonate [cytosol] + Phosphate [cytosol]. Methanesulfonate transport via ABC system (periplasm), encoded by (ssuC and G4D61_RS00135 and WP_051476252.1) or (G4D61_RS17385 and G4D61_RS17390 and WP_035349221.1).
- 2 H+ [periplasm] + Oxaloacetate [periplasm] => 2 H+ [cytosol] + Oxaloacetate [cytosol]. Oxaloacetate transport via proton symport 2 H  periplasm, encoded by WP_025731047.1.
- 2 H+ [periplasm] + Orotate [periplasm] => 2 H+ [cytosol] + Orotate [cytosol]. Orotate transport via proton symport (2 H) (periplasm), encoded by WP_025731047.1.
- Formate [cytosol] + Oxalate [periplasm] <=> Oxalate [cytosol] + Formate [periplasm]. Oxalate:Formate antiporter (periplasm), encoded by WP_025727994.1.
- ATP [cytosol] + H2O [cytosol] + 1,2-didodecanoyl-sn-glycerol 3-phosphate [cytosol] => ADP [cytosol] + H+ [cytosol] + Phosphate [cytosol] + 1,2-didodecanoyl-sn-glycerol 3-phosphate [periplasm]. Phosphatidate transport via ABC system (n-C12:0, periplasm), encoded by WP_025727990.1 or WP_025729632.1.
- ATP [cytosol] + H2O [cytosol] + 1,2-ditetradecanoyl-sn-glycerol 3-phosphate [cytosol] => ADP [cytosol] + H+ [cytosol] + Phosphate [cytosol] + 1,2-ditetradecanoyl-sn-glycerol 3-phosphate [periplasm]. Phosphatidate transport via ABC system (n-C14:0, periplasm), encoded by WP_025727990.1 or WP_025729632.1.
- ATP [cytosol] + H2O [cytosol] + 1,2-dihexadecanoyl-sn-glycerol 3-phosphate [cytosol] => ADP [cytosol] + H+ [cytosol] + Phosphate [cytosol] + 1,2-dihexadecanoyl-sn-glycerol 3-phosphate [periplasm]. Phosphatidate transport via ABC system (n-C16:0, periplasm), encoded by WP_025727990.1 or WP_025729632.1.
- ATP [cytosol] + H2O [cytosol] + 1,2-dihexadec-9-enoyl-sn-glycerol 3-phosphate [cytosol] => ADP [cytosol] + H+ [cytosol] + Phosphate [cytosol] + 1,2-dihexadec-9-enoyl-sn-glycerol 3-phosphate [periplasm]. Phosphatidate transport via ABC system (n-C16:1, periplasm), encoded by WP_025727990.1 or WP_025729632.1.
- ATP [cytosol] + H2O [cytosol] + 1,2-dioctadecanoyl-sn-glycerol 3-phosphate [cytosol] => ADP [cytosol] + H+ [cytosol] + Phosphate [cytosol] + 1,2-dioctadecanoyl-sn-glycerol 3-phosphate [periplasm]. Phosphatidate transport via ABC system (n-C18:0, periplasm), encoded by WP_025727990.1 or WP_025729632.1.
- ATP [cytosol] + H2O [cytosol] + 1,2-dioctadec-11-enoyl-sn-glycerol 3-phosphate [cytosol] => ADP [cytosol] + H+ [cytosol] + Phosphate [cytosol] + 1,2-dioctadec-11-enoyl-sn-glycerol 3-phosphate [periplasm]. Phosphatidate transport via ABC system (n-C18:1, periplasm), encoded by WP_025727990.1 or WP_025729632.1.
- Sodium [periplasm] + Phenylacetic acid [periplasm] <=> Sodium [cytosol] + Phenylacetic acid [cytosol]. Phenylacetic acid transport via sodium symport MSF, no gene assigned.
- ATP [cytosol] + H2O [cytosol] + Phosphatidylethanolamine (didodecanoyl, n-C12:0) [cytosol] => ADP [cytosol] + H+ [cytosol] + Phosphate [cytosol] + Phosphatidylethanolamine (didodecanoyl, n-C12:0) [periplasm]. Phosphatidylethanolamine transport via ABC system (n-C12:0, periplasm), encoded by WP_025727990.1 or G4D61_RS13975 or WP_025729632.1.
- ATP [cytosol] + H2O [cytosol] + Phosphatidylethanolamine (ditetradecanoyl, n-C14:0) [cytosol] => ADP [cytosol] + H+ [cytosol] + Phosphate [cytosol] + Phosphatidylethanolamine (ditetradecanoyl, n-C14:0) [periplasm]. Phosphatidylethanolamine transport via ABC system (n-C14:0, periplasm), encoded by WP_025727990.1 or WP_025729632.1.
- ATP [cytosol] + H2O [cytosol] + Phosphatidylethanolamine (ditetradec-7-enoyl, n-C14:1) [cytosol] => ADP [cytosol] + H+ [cytosol] + Phosphate [cytosol] + Phosphatidylethanolamine (ditetradec-7-enoyl, n-C14:1) [periplasm]. Phosphatidylethanolamine transport via ABC system (n-C14:1, periplasm), encoded by WP_025727990.1 or WP_025729632.1.
- ATP [cytosol] + H2O [cytosol] + Phosphatidylethanolamine (dihexadecanoyl, n-C16:0) [cytosol] => ADP [cytosol] + H+ [cytosol] + Phosphate [cytosol] + Phosphatidylethanolamine (dihexadecanoyl, n-C16:0) [periplasm]. Phosphatidylethanolamine transport via ABC system (n-C16:0, periplasm), encoded by WP_025727990.1 or G4D61_RS13975 or WP_025729632.1.
- ATP [cytosol] + H2O [cytosol] + Phosphatidylethanolamine (dihexadec-9enoyl, n-C16:1) [cytosol] => ADP [cytosol] + H+ [cytosol] + Phosphate [cytosol] + Phosphatidylethanolamine (dihexadec-9enoyl, n-C16:1) [periplasm]. Phosphatidylethanolamine transport via ABC system (n-C16:1, periplasm), encoded by WP_025727990.1 or G4D61_RS13975 or WP_025729632.1.
- ATP [cytosol] + H2O [cytosol] + Phosphatidylethanolamine (dioctadecanoyl, n-C18:0) [cytosol] => ADP [cytosol] + H+ [cytosol] + Phosphate [cytosol] + Phosphatidylethanolamine (dioctadecanoyl, n-C18:0) [periplasm]. Phosphatidylethanolamine transport via ABC system (n-C18:0, periplasm), encoded by WP_025727990.1 or G4D61_RS13975 or WP_025729632.1.
- ATP [cytosol] + H2O [cytosol] + Phosphatidylethanolamine (dioctadec-11-enoyl, n-C18:1) [cytosol] => ADP [cytosol] + H+ [cytosol] + Phosphate [cytosol] + Phosphatidylethanolamine (dioctadec-11-enoyl, n-C18:1) [periplasm]. Phosphatidylethanolamine transport via ABC system (n-C18:1, periplasm), encoded by WP_025727990.1 or G4D61_RS13975 or WP_025729632.1.
- ATP [cytosol] + H2O [cytosol] + Protoheme [cytosol] => ADP [cytosol] + H+ [cytosol] + Phosphate [cytosol] + Protoheme [periplasm]. Protoheme transport via ABC system (periplasm) (EC 3.6.3.41), encoded by secDF and yajC and tgt.
- Sodium [periplasm] + (R)-Pantothenate [periplasm] => Sodium [cytosol] + (R)-Pantothenate [cytosol]. Pantothenate sodium symporter (periplasm), encoded by WP_025730207.1.
- H+ [periplasm] + Propionate (n-C3:0) [periplasm] => H+ [cytosol] + Propionate (n-C3:0) [cytosol]. H+/Propionate symporter (periplasm), no gene assigned.
- H+ [periplasm] + L-Proline [periplasm] <=> H+ [cytosol] + L-Proline [cytosol]. L-proline reversible transport via proton symport (periplasm), encoded by WP_025730056.1 or G4D61_RS06090.
- H+ [periplasm] + Putrescine [periplasm] => H+ [cytosol] + Putrescine [cytosol]. Putrescine transport in via proton symport, encoded by WP_025731462.1.
- Spermidine [cytosol] + H+ [periplasm] => H+ [cytosol] + Spermidine [periplasm]. Spermidine transport out via proton antiport (periplasm), encoded by G4D61_RS00030 and G4D61_RS17395.
- ATP [cytosol] + H2O [cytosol] + Sulfoacetate [periplasm] => ADP [cytosol] + H+ [cytosol] + Phosphate [cytosol] + Sulfoacetate [cytosol]. Sulfoacetate transport via ABC system (periplasm), no gene assigned.
- ATP [cytosol] + H2O [cytosol] + Taurine [periplasm] => ADP [cytosol] + H+ [cytosol] + Phosphate [cytosol] + Taurine [cytosol]. Taurine transport via ABC system (periplasm) (EC 3.6.3.36), encoded by (ssuC and G4D61_RS00135 and WP_051476252.1) or (G4D61_RS17385 and G4D61_RS17390 and WP_035349221.1).
- H+ [periplasm] + L-Tyrosine [periplasm] <=> H+ [cytosol] + L-Tyrosine [cytosol]. L-tyrosine reversible transport via proton symport (periplasm), encoded by G4D61_RS00885 or G4D61_RS06090 or WP_025730466.1 or G4D61_RS02250.
- H+ [periplasm] + Uracil [periplasm] => H+ [cytosol] + Uracil [cytosol]. Uracil transport in via proton symport (periplasm), encoded by uraA.
- H+ [periplasm] + Uridine [periplasm] <=> H+ [cytosol] + Uridine [cytosol]. Uridine transport in via proton symport (periplasm), no gene assigned.
- H+ [periplasm] + Xanthine [periplasm] => H+ [cytosol] + Xanthine [cytosol]. Xanthine transport in via proton symport (periplasm), encoded by WP_025729609.1.
- Xanthine [periplasm] <=> Xanthine [cytosol]. Xanthine reversible transport (periplasm), no gene assigned.
- ATP [cytosol] + H2O [cytosol] + D-Xylose [periplasm] => ADP [cytosol] + H+ [cytosol] + Phosphate [cytosol] + D-Xylose [cytosol]. D-xylose transport via ABC system (periplasm), encoded by WP_025731492.1 and WP_025731493.1 and chvE.
- H+ [periplasm] + D-Xylose [periplasm] => H+ [cytosol] + D-Xylose [cytosol]. D-xylose transport in via proton symport (periplasm), encoded by WP_025729739.1.
- H+ [periplasm] + L-Xylulose [periplasm] => H+ [cytosol] + L-Xylulose [cytosol]. L-xylulose transport in via proton symport (periplasm), no gene assigned.
- L-Arabinose [periplasm] + H+ [periplasm] <=> L-Arabinose [cytosol] + H+ [cytosol]. L-arabinose transport via proton symport (periplasm), no gene assigned.
- L-Arabinose [cytosol] + H+ [periplasm] => H+ [cytosol] + L-Arabinose [periplasm]. L-arabinose transport via proton antiport (periplasm), encoded by G4D61_RS05460.
- Citrate [cytosol] + H+ [periplasm] => H+ [cytosol] + Citrate [periplasm]. Citrate transport out via proton antiport (periplasm), no gene assigned.
- Citrate [periplasm] + H+ [periplasm] => Citrate [cytosol] + H+ [cytosol]. CITt kt, encoded by G4D61_RS16340.
- D-Carnitine [periplasm] + H+ [periplasm] <=> D-Carnitine [cytosol] + H+ [cytosol]. D-carnitine outward transport (H+ antiport), encoded by WP_025730056.1.
- D-Carnitine [cytosol] + L-Carnitine [periplasm] => L-Carnitine [cytosol] + D-Carnitine [periplasm]. L-carnitine/D-carnitine antiporter (periplasm), no gene assigned.
- ATP [cytosol] + Reduced glutathione [cytosol] + H2O [cytosol] => ADP [cytosol] + H+ [cytosol] + Phosphate [cytosol] + Reduced glutathione [periplasm]. Glutathione export via ABC system (cytoplasm to periplasm), encoded by WP_025728565.1 or (WP_025729237.1 and cydD).
- ATP [cytosol] + H2O [cytosol] + Reduced glutathione [periplasm] => ADP [cytosol] + Reduced glutathione [cytosol] + H+ [cytosol] + Phosphate [cytosol]. Reduced glutathione via ABC system (periplasm), encoded by WP_025727178.1 and WP_025727179.1 and WP_025727180.1 and G4D61_RS02465.
- H+ [periplasm] + Melibiose [periplasm] => H+ [cytosol] + Melibiose [cytosol]. Melibiose transport in via symport (periplasm), no gene assigned.
- Melibiose [cytosol] + H+ [periplasm] => H+ [cytosol] + Melibiose [periplasm]. Melibiose transport in via antiport (periplasm), encoded by G4D61_RS05460.
- 2 H+ [periplasm] + Succinate [periplasm] => 2 H+ [cytosol] + Succinate [cytosol]. Succinate transport via proton symport (2 H) (periplasm), encoded by WP_025731047.1.
- Succinate [cytosol] + L-tartrate [periplasm] <=> L-tartrate [cytosol] + Succinate [periplasm]. Tartrate/succinate antiporter (periplasm), no gene assigned.

Genes: WP_025727309.1, WP_025727208.1, G4D61_RS14180, G4D61_RS12535, WP_025731047.1, G4D61_RS12760, WP_025727254.1, WP_025727256.1, WP_025727257.1, G4D61_RS05025, WP_081749963.1, G4D61_RS05460, G4D61_RS00665, G4D61_RS00660, gltP, WP_025730955.1, G4D61_RS16340, WP_025730056.1, WP_025729237.1, cydD, G4D61_RS05810, G4D61_RS06090, ccpA, WP_025730672.1, fucP, ssuC, G4D61_RS00135, WP_051476252.1, G4D61_RS17385, G4D61_RS17390, WP_035349221.1, ylqF, WP_051476230.1, G4D61_RS04490, WP_025727360.1, G4D61_RS01050, G4D61_RS01045, G4D61_RS05145, G4D61_RS16085, G4D61_RS13955, G4D61_RS11510, G4D61_RS03925, WP_025731204.1, WP_025726996.1, WP_025727271.1, WP_025728565.1, WP_025727178.1, WP_025727179.1, WP_025727180.1, G4D61_RS02465, WP_025729609.1, G4D61_RS00885, WP_025727245.1, G4D61_RS03635, WP_025728911.1, WP_025728871.1, G4D61_RS00430, WP_025727994.1, WP_025727990.1, WP_025729632.1, G4D61_RS13975, secDF, yajC, tgt, WP_025730207.1, WP_025731462.1, G4D61_RS00030, G4D61_RS17395, WP_025730466.1, G4D61_RS02250, uraA, WP_025731492.1, WP_025731493.1, chvE, WP_025729739.1